L-threonine biosynthesis in Marinitenerispora sediminis

Class: Amino-acid biosynthesis. Proteins placed by automatic annotation (unreviewed entries).

Sub-pathway: L-threonine from L-aspartate
Step 1 of 5: aspartate kinase (EC 2.7.2.4). Genes: DEF24_04650 (A0A368T9L7)
  L-aspartate + ATP = 4-phospho-L-aspartate + ADP [RHEA:23776]
Step 2 of 5: aspartate-semialdehyde dehydrogenase (EC 1.2.1.11). Genes: asd (DEF24_04645, A0A368T9L0)
  L-aspartate 4-semialdehyde + phosphate + NADP(+) = 4-phospho-L-aspartate + NADPH + H(+) [RHEA:24284]
Step 3 of 5: homoserine dehydrogenase (EC 1.1.1.3). Genes: DEF24_14535 (A0A368T414)
  L-homoserine + NAD(+) = L-aspartate 4-semialdehyde + NADH + H(+) [RHEA:15757]
  L-homoserine + NADP(+) = L-aspartate 4-semialdehyde + NADPH + H(+) [RHEA:15761]
Step 4 of 5: homoserine kinase (EC 2.7.1.39). Genes: thrB (DEF24_14550, A0A368T488)
  L-homoserine + ATP = O-phospho-L-homoserine + ADP + H(+) [RHEA:13985]
Step 5 of 5: threonine synthase (EC 4.2.3.1). Genes: DEF24_14545 (A0A368T7L9)
  O-phospho-L-homoserine + H2O = L-threonine + phosphate [RHEA:10840]
